Heparin biosynthesis in Salmo salar

Class: Glycan metabolism. Proteins placed by automatic annotation (unreviewed entries).

Member: [heparan sulfate]-glucosamine N-sulfotransferase (EC 2.8.2.8). Genes: LOC106563726 (A0A1S3L234), LOC106602927 (A0A1S3RGH9), ndst1a (A0A1S3RST4), LOC106611870 (A0A1S3SUF1)
  alpha-D-glucosaminyl-[heparan sulfate](n) + 3'-phosphoadenylyl sulfate = N-sulfo-alpha-D-glucosaminyl-[heparan sulfate](n) + adenosine 3',5'-bisphosphate + 2 H(+) [RHEA:21980]
Other members. Genes: ndst2a (A0A1S3N3X3), LOC106606834 (A0A1S3S2X3)
